A KEGG organism pathway
Organism: Parasphingorhabdus cellanae (Prokaryotes > Bacteria > Alphaproteobacteria > Parasphingorhabdus)
Projected from a reference pathway through KEGG orthologs, so not all of it need apply to this organism.
Only part of this genome's gene assignments is listed here.

[Reactions]
  L-Tyrosine => L-Tyrosyl-tRNA(Tyr). ATP + L-Tyrosine + tRNA(Tyr) <=> AMP + Diphosphate + L-Tyrosyl-tRNA(Tyr) (R02918, EC 6.1.1.1). Catalysed by tyrosyl-tRNA synthetase: J4G78_00670.
  L-Alanine => L-Alanyl-tRNA. ATP + L-Alanine + tRNA(Ala) <=> AMP + Diphosphate + L-Alanyl-tRNA (R03038, EC 6.1.1.7). Catalysed by alanyl-tRNA synthetase: alaS (J4G78_17315).
  L-Arginine => L-Arginyl-tRNA(Arg). ATP + L-Arginine + tRNA(Arg) <=> AMP + Diphosphate + L-Arginyl-tRNA(Arg) (R03646, EC 6.1.1.19). Catalysed by arginyl-tRNA synthetase: J4G78_15235.
  L-Asparaginyl-tRNA(Asn) => L-Aspartyl-tRNA(Asn). L-Asparaginyl-tRNA(Asn) + L-Glutamate + Orthophosphate + ADP <=> L-Aspartyl-tRNA(Asn) + L-Glutamine + ATP + H2O (R04212, EC 6.3.5.6). Catalysed by aspartyl-tRNA(Asn)/glutamyl-tRNA(Gln) amidotransferase subunit A: gatA (J4G78_01790); aspartyl-tRNA(Asn)/glutamyl-tRNA(Gln) amidotransferase subunit B: gatB (J4G78_01785); aspartyl-tRNA(Asn)/glutamyl-tRNA(Gln) amidotransferase subunit C: gatC (J4G78_01795).
  L-Cysteine => L-Cysteinyl-tRNA(Cys). ATP + L-Cysteine + tRNA(Cys) <=> AMP + Diphosphate + L-Cysteinyl-tRNA(Cys) (R03650, EC 6.1.1.16). Catalysed by cysteinyl-tRNA synthetase: J4G78_15010.
  Glutaminyl-tRNA => L-Glutamyl-tRNA(Gln). Glutaminyl-tRNA + L-Glutamate + Orthophosphate + ADP <=> L-Glutamyl-tRNA(Gln) + L-Glutamine + ATP + H2O (R03905, EC 6.3.5.7). Catalysed by aspartyl-tRNA(Asn)/glutamyl-tRNA(Gln) amidotransferase subunit A: gatA; aspartyl-tRNA(Asn)/glutamyl-tRNA(Gln) amidotransferase subunit B: gatB; aspartyl-tRNA(Asn)/glutamyl-tRNA(Gln) amidotransferase subunit C: gatC.
  Glycine => Glycyl-tRNA(Gly). ATP + Glycine + tRNA(Gly) <=> AMP + Diphosphate + Glycyl-tRNA(Gly) (R03654, EC 6.1.1.14). Catalysed by glycyl-tRNA synthetase alpha chain: J4G78_02015; glycyl-tRNA synthetase beta chain: J4G78_02010.
  L-Histidine => L-Histidyl-tRNA(His). ATP + L-Histidine + tRNA(His) <=> AMP + Diphosphate + L-Histidyl-tRNA(His) (R03655, EC 6.1.1.21). Catalysed by histidyl-tRNA synthetase: J4G78_10400.
  L-Isoleucine => L-Isoleucyl-tRNA(Ile). ATP + L-Isoleucine + tRNA(Ile) <=> AMP + Diphosphate + L-Isoleucyl-tRNA(Ile) (R03656, EC 6.1.1.5). Catalysed by isoleucyl-tRNA synthetase: ileS (J4G78_09595).
  L-Leucine => L-Leucyl-tRNA. ATP + L-Leucine + tRNA(Leu) <=> AMP + Diphosphate + L-Leucyl-tRNA (R03657, EC 6.1.1.4). Catalysed by leucyl-tRNA synthetase: J4G78_10875.
  L-Lysine => L-Lysyl-tRNA. ATP + L-Lysine + tRNA(Lys) <=> AMP + Diphosphate + L-Lysyl-tRNA (R03658, EC 6.1.1.6). Catalysed by lysyl-tRNA synthetase, class I: J4G78_12395.
  L-Methionine => L-Methionyl-tRNA. ATP + L-Methionine + tRNA(Met) <=> AMP + Diphosphate + L-Methionyl-tRNA (R03659, EC 6.1.1.10). Catalysed by methionyl-tRNA synthetase: J4G78_01055.
  L-Methionyl-tRNA + 10-Formyltetrahydrofolate <=> Tetrahydrofolate + N-Formylmethionyl-tRNA (R03940, EC 2.1.2.9). Catalysed by methionyl-tRNA formyltransferase: J4G78_02240.
  L-Phenylalanine => L-Phenylalanyl-tRNA(Phe). ATP + L-Phenylalanine + tRNA(Phe) <=> AMP + Diphosphate + L-Phenylalanyl-tRNA(Phe) (R03660, EC 6.1.1.20). Catalysed by phenylalanyl-tRNA synthetase alpha chain: pheS (J4G78_11225); phenylalanyl-tRNA synthetase beta chain: J4G78_11220.
  L-Proline => L-Prolyl-tRNA(Pro). ATP + L-Proline + tRNA(Pro) <=> AMP + Diphosphate + L-Prolyl-tRNA(Pro) (R03661, EC 6.1.1.15). Catalysed by prolyl-tRNA synthetase: J4G78_01295.
  L-Serine => L-Seryl-tRNA(Ser). ATP + L-Serine + tRNA(Ser) <=> AMP + Diphosphate + L-Seryl-tRNA(Ser) (R03662, EC 6.1.1.11). Catalysed by seryl-tRNA synthetase: serS (J4G78_06730).
  L-Threonine => L-Threonyl-tRNA(Thr). ATP + L-Threonine + tRNA(Thr) <=> AMP + Diphosphate + L-Threonyl-tRNA(Thr) (R03663, EC 6.1.1.3). Catalysed by threonyl-tRNA synthetase: thrS (J4G78_06320).
  L-Tryptophan => L-Tryptophanyl-tRNA(Trp). ATP + L-Tryptophan + tRNA(Trp) <=> AMP + Diphosphate + L-Tryptophanyl-tRNA(Trp) (R03664, EC 6.1.1.2). Catalysed by tryptophanyl-tRNA synthetase: trpS (J4G78_10305).
  L-Valine => L-Valyl-tRNA(Val). ATP + L-Valine + tRNA(Val) <=> AMP + Diphosphate + L-Valyl-tRNA(Val) (R03665, EC 6.1.1.9). Catalysed by valyl-tRNA synthetase: J4G78_04655.
  L-Aspartate => L-Aspartyl-tRNA(Asp). tRNA(Asp) + L-Aspartate + ATP <=> L-Aspartyl-tRNA(Asp) + Diphosphate + AMP (R05577, EC 6.1.1.12). Catalysed by aspartyl-tRNA synthetase: aspS (J4G78_04360).
  L-Glutamate => L-Glutamyl-tRNA(Glu). tRNA(Glu) + L-Glutamate + ATP <=> L-Glutamyl-tRNA(Glu) + Diphosphate + AMP (R05578, EC 6.1.1.17). Catalysed by glutamyl-tRNA synthetase: J4G78_00245, J4G78_11270.
  L-Serine => L-Seryl-tRNA(Sec). ATP + L-Serine + tRNA(Sec) <=> AMP + Diphosphate + L-Seryl-tRNA(Sec) (R08218, EC 6.1.1.11). Catalysed by seryl-tRNA synthetase: serS.

[Other genes on the map]
  J4G78_00630: tRNA-Asn [K14220]
  J4G78_04625: tRNA-Cys [K14222]
  J4G78_17445: tRNA-His [K14226]

The pathway described above: Aminoacyl-tRNA biosynthesis - Parasphingorhabdus cellanae
KEGG pathway parj00970
Class: Genetic Information Processing > Translation
